Protein biosynthesis > organelle machinery > mitochondrial ribosome biogenesis > large ribosomal subunit proteome > component mL41
Oryza sativa Japonica Group, MapMan bin assignment (MapMan store resource 541)

Identifier: 17.6.1.2.32
Parent bin: Protein biosynthesis > organelle machinery > mitochondrial ribosome biogenesis > large ribosomal subunit proteome

Genes assigned to this bin (1):
- LOC_Os02g40490
